Cysteine Metabolism in Porphyromonas catoniae ATCC 51270
Subsystem of EMBL GEMs Porphyromonas catoniae ATCC 51270, a genome-scale metabolic model of Porphyromonas catoniae ATCC 51270. It holds 7 reactions and 6 genes.
The model file names no subsystems; reactions are grouped by the subsystem or pathway that their identifiers have in BiGG, VMH, KEGG or MetaCyc, so a group may be only a fragment of its pathway.

1. Alanyl aminopeptidase (cys-gly), EC 3.4.13.18
   Cys-Gly + H2O => L-Cysteine + Glycine  (cytosol)
   Genes: WP_044169618.1

2. Cysteine synthase  Thiosulfate, EC 2.5.1.47, 2.5.1.49, 4.2.99.8
   O-Acetyl-L-serine + Reduced thioredoxin + Thiosulfate <=> Acetate + L-Cysteine + H+ + Sulfite + Oxidized thioredoxin  (cytosol)

3. Sulfate adenyltransferase, EC 2.7.7.4
   ATP + GTP + H2O + Sulfate => Adenosine 5'-phosphosulfate + GDP + Phosphate + Diphosphate  (cytosol)
   Genes: WP_044169109.1

4. Adenylyl-sulfate kinase, EC 2.7.1.25
   Adenosine 5'-phosphosulfate + ATP => ADP + H+ + 3'-Phosphoadenylyl sulfate  (cytosol)
   Genes: WP_044169143.1

5. Phosphoadenylyl-sulfate reductase (thioredoxin), EC 1.8.4.8
   3'-Phosphoadenylyl sulfate + Reduced thioredoxin => 2 H+ + Adenosine 3',5'-bisphosphate + Sulfite + Oxidized thioredoxin  (cytosol)
   Genes: WP_005467814.1

6. 3',5'-bisphosphate nucleotidase, EC 3.1.3.7
   H2O + Adenosine 3',5'-bisphosphate => AMP + Phosphate  (cytosol)
   Genes: WP_005467958.1

7. Serine O-acetyltransferase, EC 2.3.1.30
   Acetyl-CoA + L-Serine <=> O-Acetyl-L-serine + CoA  (cytosol)
   Genes: WP_005468277.1

Genes: WP_044169143.1, WP_044169618.1, WP_005467958.1, WP_005467814.1, WP_044169109.1, WP_005468277.1